tetrahydrofolate salvage from 5,10-methenyltetrahydrofolate

Organism: Cajanus Cajan
Source: PigeonpeaCyc enzyme list, placed on PMN pathways by enzyme name (computationally predicted pathway/genome database)

Identifier: PWY-6613
Synonyms: folic acid salvage; folate salvage; THF salvage
Pathway class: Folate Biosynthesis
Linked pathways: 5,6,7,8-tetrahydrofolate -> folate polyglutamylation
Evidence in the reference record: experimental

Summary (from the reference record of this pathway):
General Background

Tetrahydrofolate (vitamin B9) and its derivatives, commonly termed folates, are essential cofactors that facilitate the transfer of one-carbon units from donor molecules into important biosynthetic pathways leading to methionine, purine, and pyrimidine biosynthesis. Folates also mediate the interconversion of serine and glycine, play a role in histidine catabolism [PMID 11001804], and in plants are also involved in photorespiration, amino acid metabolism and chloroplastic protein biosynthesis [PMID 11960743] [PMID 12644692].

Folates are abundant in green leaves, and folic acid was initially isolated from a large amount (four tons) of spinach leaves. The name folate is derived from the Latin folium (leaf) [PMID 3067148].

Folates are modified by the addition of glutamate moieties conjugated one to another via a series of γ-glutamyl links to form an oligo-γ-glutamyl tail. The polyglutamylated forms are usually preferred by the enzymes that use folates since the turnover rate of those compounds is markedly increased [PMID 9190084]. In addition, in eukaryotic cells the glutamylated forms of folate facilitate the retention of the vitamin within the cell and its subcellular compartments [PMID 1916088].

tetrahydropteroyl mono-L-glutamate (H4PteGlu1) is merely the parent structure of this large family of coenzymes. Members of the family differ in the oxidation state of the pteridine ring, the character of the one-carbon substituent at the N5 and N10 positions (see folate transformations I), and the number of conjugated glutamate residues (see folate polyglutamylation).

About This Pathway

While plants and many microorganisms can synthesize folate coenzymes by the de novo synthesis pathway (see superpathway of tetrahydrofolate biosynthesis), many of them are also capable of salvaging folate from different varieties, such as the 5,10-methenyl form, or the 5- or 10-formyl forms. This pathway describes the conversion of pre-existing 5,10-methylene-tetrahydrofolate and N10-formyl-tetrahydrofolate to tetrahydrofolate.

As vertebrates are not able to synthesize folate in vivo, they are absolutely dependent on nutritional sources, making folate a vitamin. Food folates exist mainly as the polyglutamylated forms N5-methyl-tetrahydrofolate and N10-formyl-tetrahydrofolate (formyl-H4PteGlun) [PMID 405403]. The polyglutamyl folates are first hydrolyzed to monoglutamate forms by γ-glutamyl hydrolase, and subsequently metabolized into N5-methyl-tetrahydropteroyl mono-L-glutamate. More about that process is found at the pathway glutamate removal from folates.

Insufficient supply of the vitamin in vertebrates leads to anemia in adults, and has been shown to cause neural tube malformation in human embryos [PMID 11744531]. In addition, folate defficiency has been linked to a number of other birth defects, several types of cancer, dementia, affective disorders, Down's syndrom, and serious conditions affecting pregnancy outcome (for a review, see [PMID 11001804]).

Reactions in order:
1. a 5,10-methenyltetrahydrofolate + H2O <=> an N10-formyltetrahydrofolate + H+ (EC 3.5.4.9; METHENYLTHFCYCLOHYDRO-RXN)
   enzyme: methenyltetrahydrofolate cyclohydrolase, encoded by CAJAN_18469.1, CAJAN_09402.1, CAJAN_25068.1, CAJAN_39260.1, CAJAN_39261.1, CAJAN_01182.1
2. an N10-formyltetrahydrofolate + N1-(5-phospho-β-D-ribosyl)glycinamide => a tetrahydrofolate + N2-formyl-N1-(5-phospho-β-D-ribosyl)glycinamide + H+ (EC 2.1.2.2; GART-RXN)
   enzyme: phosphoribosylglycinamide formyltransferase, encoded by CAJAN_17932.1, CAJAN_17949.1, CAJAN_17952.1, CAJAN_17953.1, CAJAN_23223.1, CAJAN_38957.1

Genes (12): CAJAN_18469.1, CAJAN_09402.1, CAJAN_25068.1, CAJAN_39260.1, CAJAN_39261.1, CAJAN_01182.1, CAJAN_17932.1, CAJAN_17949.1, CAJAN_17952.1, CAJAN_17953.1, CAJAN_23223.1, CAJAN_38957.1
